A KEGG organism pathway
Organism: Hydrogenophaga crassostreae (Prokaryotes > Bacteria > Betaproteobacteria > Hydrogenophaga)
The steps and any description are KEGG's general ones. This genome's genes are matched to them by orthology.
Only part of this genome's gene assignments is listed here.

Reactions:
  Daidzin => Daidzein. Daidzin + H2O <=> Daidzein + beta-D-Glucose (R13051, EC 3.2.1.21). Catalysed by beta-glucosidase: LPB072_14855.
  Genistin => Genistein. Genistin + H2O <=> Genistein + beta-D-Glucose (R13052, EC 3.2.1.21). Catalysed by beta-glucosidase: LPB072_14855.
  Isoquercitrin => Quercetin. Isoquercitrin + H2O <=> Quercetin + beta-D-Glucose (R13065, EC 3.2.1.21). Catalysed by beta-glucosidase: LPB072_14855.
  Naringenin 7-O-beta-D-glucoside => Naringenin. Naringenin 7-O-beta-D-glucoside + H2O <=> Naringenin + beta-D-Glucose (R13081, EC 3.2.1.21). Catalysed by beta-glucosidase: LPB072_14855.

Name of this pathway: Degradation of flavonoids - Hydrogenophaga crassostreae
KEGG pathway hyl00946
Class: Metabolism > Biosynthesis of other secondary metabolites

Flavonoids are polyphenolic compounds with the C6-C3-C6 skeleton structure. Natural flavonoids, including their O-glycoside and C-glycoside forms, are synthesized as plant secondary metabolites and thus ubiquitously found in foods of plant origin. Because of the potential health benefits of dietary flavonoids, there has been much interest in characterizing the involvement of gut microbiome and identifying key metabolites and their interactions. For example, equol metabolized from soy products is known to have estrogenic activity.
